Organism: Methanocaldococcus fervens AG86. Proteins placed by automatic annotation (unreviewed entries).

Sub-pathway: D-glycero-alpha-D-manno-heptose 7-phosphate and D-glycero-beta-D-manno-heptose 7-phosphate from sedoheptulose 7-phosphate
Step 1 of 1: D-sedoheptulose-7-phosphate isomerase (EC 5.3.1.28). Genes: gmhA (Mefer_0533, C7P722)
  2 D-sedoheptulose 7-phosphate = D-glycero-alpha-D-manno-heptose 7-phosphate + D-glycero-beta-D-manno-heptose 7-phosphate [RHEA:27489]

Pathway: D-glycero-D-manno-heptose 7-phosphate biosynthesis (carbohydrate biosynthesis) in Methanocaldococcus fervens AG86.
